DNA damage response > DNA repair polymerase activities > DNA polymerase lambda (POLL)
Spirodela polyrhiza, MapMan bin assignment (PLAZA 5.0)

Identifier: 14.2.4
Parent bin: DNA damage response > DNA repair polymerase activities

Genes assigned to this bin (1):
- Spipo5G0025100
